One subsystem of EMBL GEMs Lysinimicrobium rhizosphaerae NBRC 109397, a genome-scale metabolic model of Lysinimicrobium rhizosphaerae NBRC 109397: 5 reactions and 3 genes.
The model file names no subsystems; reactions are grouped by the subsystem or pathway that their identifiers have in BiGG, VMH, KEGG or MetaCyc, so a group may be only a fragment of its pathway.

reaction | equation | compartment | EC | gene rule | PMID
Nicotinate-mononucleotide adenylyltransferase | ATP + Deamino-NAD+ + L-Glutamine + H2O → AMP + L-Glutamate + H+ + NAD+ + Diphosphate | cytosol | 6.3.5.1 | WP_062311506.1 | -
Nicotinamide ribonucleotide phosphohydrolase | H2O + NMN → Phosphate + N Ribosylnicotinamide C11H15N2O5 | cytosol | 3.1.3.5 | WP_062310165.1 | -
Purine nucleoside phosphorylase | Phosphate + N Ribosylnicotinamide C11H15N2O5 ⇌ H+ + Nicotinamide + Alpha-D-Ribose 1-phosphate | cytosol | 2.4.2.1 | WP_062311742.1 | -
Nucleotide phosphatase | H+ + Nicotinate + Alpha-D-Ribose 1-phosphate → Phosphate + Nicotinate D-ribonucleoside | cytosol | 2.4.2.1 | - | -
Nicotinate D-ribonucleotide synthase (ATP) | ATP + Nicotinate D-ribonucleoside → ADP + H+ + Nicotinate D-ribonucleotide | cytosol | 2.7.1.173 | WP_062310165.1 | -

Genes: WP_062311506.1, WP_062310165.1, WP_062311742.1

Subsystem: NAD Metabolism